Purine biosynthesis in Haladaptatus halobius PSR5

Genome GCF_020618475.1 (Euryarchaeota); 17 of 20 orthologous groups present.

- PurF, Glutamine phosphoribosylpyrophosphate amidotransferase (COG0034; EC 2.4.2.14): LIW51_RS11005 (WP_227374179.1, 489 aa)
  5-phospho-beta-D-ribosylamine + L-glutamate + diphosphate = 5-phospho-alpha-D-ribose 1-diphosphate + L-glutamine + H2O
- PurD, Phosphoribosylamine-glycine ligase (COG0151; EC 6.3.4.13): LIW51_RS09390 (WP_227373811.1, 431 aa)
  5-phospho-beta-D-ribosylamine + glycine + ATP = N(1)-(5-phospho-beta-D-ribosyl)glycinamide + ADP + phosphate + H(+)
- PurU, Formyltetrahydrofolate hydrolase (COG0788; EC 3.5.1.10): LIW51_RS13175 (WP_227374572.1, 315 aa)
  (6R)-10-formyltetrahydrofolate + H2O = (6S)-5,6,7,8-tetrahydrofolate + formate + H(+)
- PurL1, Phosphoribosylformylglycinamidine (FGAM) synthase, synthetase domain (COG0046; EC 6.3.5.3): LIW51_RS04405 (WP_227376008.1, 706 aa)
  N(2)-formyl-N(1)-(5-phospho-beta-D-ribosyl)glycinamide + L-glutamine + ATP + H2O = 2-formamido-N(1)-(5-O-phospho-beta-D-ribosyl)acetamidine + L-glutamate + ADP + phosphate + H(+)
- PurL2, Phosphoribosylformylglycinamidine (FGAM) synthase, glutamine amidotransferase domain (COG0047; EC 6.3.5.3): LIW51_RS13165 (WP_227374571.1, 224 aa)
  N(2)-formyl-N(1)-(5-phospho-beta-D-ribosyl)glycinamide + L-glutamine + ATP + H2O = 2-formamido-N(1)-(5-O-phospho-beta-D-ribosyl)acetamidine + L-glutamate + ADP + phosphate + H(+)
- PurS, Phosphoribosylformylglycinamidine (FGAM) synthase, PurS subunit (COG1828; EC 6.3.5.3): LIW51_RS13170 (WP_227376808.1, 83 aa)
  N(2)-formyl-N(1)-(5-phospho-beta-D-ribosyl)glycinamide + L-glutamine + ATP + H2O = 2-formamido-N(1)-(5-O-phospho-beta-D-ribosyl)acetamidine + L-glutamate + ADP + phosphate + H(+)
- PurM, Phosphoribosylaminoimidazole (AIR) synthetase (COG0150; EC 6.3.3.1): LIW51_RS08455 (WP_227373599.1, 324 aa)
  2-formamido-N(1)-(5-O-phospho-beta-D-ribosyl)acetamidine + ATP = 5-amino-1-(5-phospho-beta-D-ribosyl)imidazole + ADP + phosphate + H(+)
- PurK, Phosphoribosylaminoimidazole carboxylase (NCAIR synthetase) (COG0026; EC 6.3.4.18): LIW51_RS04625 (WP_227376051.1, 406 aa)
  5-amino-1-(5-phospho-beta-D-ribosyl)imidazole + hydrogencarbonate + ATP = 5-carboxyamino-1-(5-phospho-D-ribosyl)imidazole + ADP + phosphate + 2 H(+)
- PurE, Phosphoribosylcarboxyaminoimidazole (NCAIR) mutase (COG0041; EC 5.4.99.18): LIW51_RS04630 (WP_227376052.1, 206 aa)
  5-carboxyamino-1-(5-phospho-D-ribosyl)imidazole + H(+) = 5-amino-1-(5-phospho-D-ribosyl)imidazole-4-carboxylate
- PurC, Phosphoribosylaminoimidazole-succinocarboxamide (SAICAR) synthase (COG0152; EC 6.3.2.6): LIW51_RS13885 (WP_227374701.1, 339 aa)
  5-amino-1-(5-phospho-D-ribosyl)imidazole-4-carboxylate + L-aspartate + ATP = (2S)-2-[5-amino-1-(5-phospho-beta-D-ribosyl)imidazole-4-carboxamido]succinate + ADP + phosphate + 2 H(+)
- PurB, Adenylosuccinate lyase (COG0015; EC 4.3.2.2): LIW51_RS02385 (WP_227375651.1, 459 aa)
  (1) N(6)-(1,2-dicarboxyethyl)-AMP = fumarate + AMP. (2) (2S)-2-[5-amino-1-(5-phospho-beta-D-ribosyl)imidazole-4-carboxamido]succinate = 5-amino-1-(5-phospho-beta-D-ribosyl)imidazole-4-carboxamide + fumarate
- PurH, Phosphoribosylaminoimidazolecarboxamide formyltransferase (AICAR transformylase) (COG0138; EC 2.1.2.3): LIW51_RS02380 (WP_227375650.1, 538 aa)
  (6R)-10-formyltetrahydrofolate + 5-amino-1-(5-phospho-beta-D-ribosyl)imidazole-4-carboxamide = 5-formamido-1-(5-phospho-D-ribosyl)imidazole-4-carboxamide + (6S)-5,6,7,8-tetrahydrofolate
- PurO, Archaeal IMP cyclohydrolase (COG3363; EC 3.5.4.10): LIW51_RS15985 (WP_227375089.1, 206 aa)
  IMP + H2O = 5-formamido-1-(5-phospho-D-ribosyl)imidazole-4-carboxamide
- PurA, Adenylosuccinate synthase (COG0104; EC 6.3.4.4): LIW51_RS25160 (WP_227378871.1, 466 aa)
  IMP + L-aspartate + GTP = N(6)-(1,2-dicarboxyethyl)-AMP + GDP + phosphate + 2 H(+)
- GuaB, IMP dehydrogenase/GMP reductase (COG0516; EC 1.1.1.205): LIW51_RS02930 (WP_227375747.1, 356 aa), LIW51_RS09005 (WP_227373709.1, 497 aa)
  IMP + NAD(+) + H2O = XMP + NADH + H(+)
- GuaA1, GMP synthase, glutamine amidotransferase domain (COG0518; EC 6.3.5.2): LIW51_RS01175 (WP_227375436.1, 182 aa), LIW51_RS07370 (WP_227376553.1, 211 aa), LIW51_RS14640 (WP_227374840.1, 226 aa)
  XMP + L-glutamine + ATP + H2O = GMP + L-glutamate + AMP + diphosphate + 2 H(+)
- GuaA2, GMP synthase, PP-ATPase domain/subunit (COG0519; EC 6.3.5.2): LIW51_RS14175 (WP_227374759.1, 305 aa)
  XMP + L-glutamine + ATP + H2O = GMP + L-glutamate + AMP + diphosphate + 2 H(+)
Not found in this genome: PurN (COG0299), PurT (COG0027), PurP (COG1759)
